Peptidoglycan biosynthesis in Rubrobacter taiwanensis

Class: Cell wall biogenesis. Proteins placed by automatic annotation (unreviewed entries).

Member: D-alanine--D-alanine ligase (EC 6.3.2.4). Genes: ddl (E0L93_09750, A0A4R1BGT0), ddl (E0L93_04115, A0A4R1BQ87)
  2 D-alanine + ATP = D-alanyl-D-alanine + ADP + phosphate + H(+) [RHEA:11224]
Member: UDP-N-acetylmuramate dehydrogenase (EC 1.3.1.98). Genes: murB (E0L93_15490, A0A4V2NV61)
  UDP-N-acetyl-alpha-D-muramate + NADP(+) = UDP-N-acetyl-3-O-(1-carboxyvinyl)-alpha-D-glucosamine + NADPH + H(+) [RHEA:12248]
Member: glutamate racemase (EC 5.1.1.3). Genes: murI (E0L93_04670, A0A4R1BPB7)
  L-glutamate = D-glutamate [RHEA:12813]
Member: UDP-N-acetylmuramoyl-L-alanine--D-glutamate ligase (EC 6.3.2.9). Genes: murD (E0L93_07140, A0A4V2NWH0)
  UDP-N-acetyl-alpha-D-muramoyl-L-alanine + D-glutamate + ATP = UDP-N-acetyl-alpha-D-muramoyl-L-alanyl-D-glutamate + ADP + phosphate + H(+) [RHEA:16429]
Member: UDP-N-acetylglucosamine 1-carboxyvinyltransferase (EC 2.5.1.7). Genes: murA (E0L93_04540, A0A4R1BQF8)
  phosphoenolpyruvate + UDP-N-acetyl-alpha-D-glucosamine = UDP-N-acetyl-3-O-(1-carboxyvinyl)-alpha-D-glucosamine + phosphate [RHEA:18681]
Member: UDP-N-acetylmuramate--L-alanine ligase (EC 6.3.2.8). Genes: murC (E0L93_07125, A0A4R1BJ35)
  UDP-N-acetyl-alpha-D-muramate + L-alanine + ATP = UDP-N-acetyl-alpha-D-muramoyl-L-alanine + ADP + phosphate + H(+) [RHEA:23372]
Member: peptidoglycan glycosyltransferase (EC 2.4.99.28). Genes: rodA (E0L93_07310, A0A4R1BJ37)
  [GlcNAc-(1->4)-Mur2Ac(oyl-L-Ala-gamma-D-Glu-L-Lys-D-Ala-D-Ala)](n)-di-trans,octa-cis-undecaprenyl diphosphate + beta-D-GlcNAc-(1->4)-Mur2Ac(oyl-L-Ala-gamma-D-Glu-L-Lys-D-Ala-D-Ala)-di-trans,octa-cis-undecaprenyl diphosphate = [GlcNAc-(1->4)-Mur2Ac(oyl-L-Ala-gamma-D-Glu-L-Lys-D-Ala-D-Ala)](n+1)-di-trans,octa-cis-undecaprenyl diphosphate + di-trans,octa-cis-undecaprenyl diphosphate + H(+) [RHEA:23708]
Member: UDP-N-acetylmuramoyl-tripeptide--D-alanyl-D-alanine ligase (EC 6.3.2.10). Genes: murF (E0L93_07150, A0A4R1BJ47)
  D-alanyl-D-alanine + UDP-N-acetyl-alpha-D-muramoyl-L-alanyl-gamma-D-glutamyl-meso-2,6-diaminopimelate + ATP = UDP-N-acetyl-alpha-D-muramoyl-L-alanyl-gamma-D-glutamyl-meso-2,6-diaminopimeloyl-D-alanyl-D-alanine + ADP + phosphate + H(+) [RHEA:28374]
Member: phospho-N-acetylmuramoyl-pentapeptide-transferase (EC 2.7.8.13). Genes: mraY (E0L93_07145, A0A4R1BJ13)
  UDP-N-acetyl-alpha-D-muramoyl-L-alanyl-gamma-D-glutamyl-meso-2,6-diaminopimeloyl-D-alanyl-D-alanine + di-trans,octa-cis-undecaprenyl phosphate = di-trans,octa-cis-undecaprenyl diphospho-N-acetyl-alpha-D-muramoyl-L-alanyl-D-glutamyl-meso-2,6-diaminopimeloyl-D-alanyl-D-alanine + UMP [RHEA:28386]
Member: undecaprenyldiphospho-muramoylpentapeptide beta-N-acetylglucosaminyltransferase (EC 2.4.1.227). Genes: murG (E0L93_07130, A0A4R1BJ17)
  di-trans,octa-cis-undecaprenyl diphospho-N-acetyl-alpha-D-muramoyl-L-alanyl-D-glutamyl-meso-2,6-diaminopimeloyl-D-alanyl-D-alanine + UDP-N-acetyl-alpha-D-glucosamine = di-trans,octa-cis-undecaprenyl diphospho-[N-acetyl-alpha-D-glucosaminyl-(1->4)]-N-acetyl-alpha-D-muramoyl-L-alanyl-D-glutamyl-meso-2,6-diaminopimeloyl-D-alanyl-D-alanine + UDP + H(+) [RHEA:31227]
Member: lipid II isoglutaminyl synthase (glutamine-hydrolyzing) (EC 6.3.5.13); glutaminase (EC 3.5.1.2). Genes: gatD (E0L93_00340, A0A4R1BTV1)
  beta-D-GlcNAc-(1->4)-Mur2Ac(oyl-L-Ala-gamma-D-Glu-L-Lys-D-Ala-D-Ala)-di-trans,octa-cis-undecaprenyl diphosphate + L-glutamine + ATP + H2O = beta-D-GlcNAc-(1->4)-Mur2Ac(oyl-L-Ala-D-isoglutaminyl-L-Lys-D-Ala-D-Ala)-di-trans,octa-cis-undecaprenyl diphosphate + L-glutamate + ADP + phosphate + H(+) [RHEA:57928]
  L-glutamine + H2O = L-glutamate + NH4(+) [RHEA:15889]
Member: lipid II isoglutaminyl synthase (glutamine-hydrolyzing) (EC 6.3.5.13). Genes: murT (E0L93_00335, A0A4R1BSD9)
  beta-D-GlcNAc-(1->4)-Mur2Ac(oyl-L-Ala-gamma-D-Glu-L-Lys-D-Ala-D-Ala)-di-trans,octa-cis-undecaprenyl diphosphate + L-glutamine + ATP + H2O = beta-D-GlcNAc-(1->4)-Mur2Ac(oyl-L-Ala-D-isoglutaminyl-L-Lys-D-Ala-D-Ala)-di-trans,octa-cis-undecaprenyl diphosphate + L-glutamate + ADP + phosphate + H(+) [RHEA:57928]
  beta-D-GlcNAc-(1->4)-Mur2Ac(oyl-L-Ala-gamma-D-O-P-Glu-L-Lys-D-Ala-D-Ala)-di-trans,octa-cis-undecaprenyl diphosphate + NH4(+) = beta-D-GlcNAc-(1->4)-Mur2Ac(oyl-L-Ala-D-isoglutaminyl-L-Lys-D-Ala-D-Ala)-di-trans,octa-cis-undecaprenyl diphosphate + phosphate + H(+) [RHEA:57932]
  beta-D-GlcNAc-(1->4)-Mur2Ac(oyl-L-Ala-gamma-D-Glu-L-Lys-D-Ala-D-Ala)-di-trans,octa-cis-undecaprenyl diphosphate + ATP = beta-D-GlcNAc-(1->4)-Mur2Ac(oyl-L-Ala-gamma-D-O-P-Glu-L-Lys-D-Ala-D-Ala)-di-trans,octa-cis-undecaprenyl diphosphate + ADP [RHEA:59488]
Other members. Genes: E0L93_12105 (A0A4R1BEX8), murE (E0L93_12065, A0A4R1BFB7), murJ (E0L93_04995, A0A4R1BMY0)
